# Chromatin organisation > post-translational histone modification > histone acetylation > NuA4 histone acetyltransferase complex > module shared with NuA4/SWR1 complexes > component ARP4

Organism: Vaccinium macrocarpon
Source: MapMan bin assignment (PLAZA 5.0)

Genes assigned to this bin (2):
- vmacro16454
- vmacro22486

Identifier: 12.3.1.1.5.1
Parent bin: Chromatin organisation > post-translational histone modification > histone acetylation > NuA4 histone acetyltransferase complex > module shared with NuA4/SWR1 complexes
